Pathway: Cornified envelope formation - Pantherophis guttatus (corn snake)
KEGG pathway pgut04382
Organism: Pantherophis guttatus (corn snake) (Eukaryotes > Animals > Reptiles > Squamata)
Projected from a reference pathway through KEGG orthologs, so not all of it need apply to this organism.
Class: Organismal Systems > Development and regeneration

Interactions and regulation (reference wiring, genes placed by orthology)
- Ultra-long-chain omega-hydroxy fatty acid binds the complex of KRT8 group (KRT8, 117662706 [KRT2], 117662708 [KRT2], 117662709 [KRT2], 117662710 [KRT2], 117662711 [KRT2], 117662712 [KRT2], 117662713 [KRT2], 117662714 [KRT2], 117663096 [KRT2], 117663097 [KRT2], 117663098 [KRT2], 117668023 [KRT2]) + DSG2/DSG4.

Genes
- SPTLC1 (117661917): serine palmitoyltransferase 1 [K00654; EC 2.3.1.50]
- SPTLC2 (117665870): serine palmitoyltransferase 2 [K00654; EC 2.3.1.50]
- SPTLC3 (117674405): serine palmitoyltransferase 3 isoform X1 [K00654; EC 2.3.1.50]
- UGCG (117661585): ceramide glucosyltransferase isoform X1 [K00720; EC 2.4.1.80]
- 117658845: LOW QUALITY PROTEIN: lysosomal acid glucosylceramidase-like [K01201; EC 3.2.1.45]
- 117658849: LOW QUALITY PROTEIN: lysosomal acid glucosylceramidase-like [K01201; EC 3.2.1.45]
- 117658868: lysosomal acid glucosylceramidase-like [K01201; EC 3.2.1.45]
- 132709971: LOW QUALITY PROTEIN: lysosomal acid glucosylceramidase-like [K01201; EC 3.2.1.45]
- FURIN (117676228): furin isoform X1 [K01349; EC 3.4.21.75]
- CAPN1 (117669752): calpain-1 catalytic subunit [K01367; EC 3.4.22.52]
- CAPN11 (117671847): calpain-11 [K01367; EC 3.4.22.52]
- BLMH (117658186): bleomycin hydrolase [K01372; EC 3.4.22.40]
- BLMH (132710119): bleomycin hydrolase-like [K01372; EC 3.4.22.40]
- 117656546: protein-arginine deiminase type-1-like [K01481; EC 3.5.3.15]
- 117656550: protein-arginine deiminase type-2-like isoform X1 [K01481; EC 3.5.3.15]
- 117657318: protein-arginine deiminase type-3-like [K01481; EC 3.5.3.15]
- 117660265: protein-arginine deiminase type-3-like isoform X1 [K01481; EC 3.5.3.15]
- HAL (117655476): histidine ammonia-lyase [K01745; EC 4.3.1.3]
- PPP2R1A (117675879): serine/threonine-protein phosphatase 2A 65 kDa regulatory subunit A alpha isoform [K03456]
- PPP2R2B (117656997): serine/threonine-protein phosphatase 2A 55 kDa regulatory subunit B beta isoform isoform X1 [K04354]
- PPP2R2C (117669957): serine/threonine-protein phosphatase 2A 55 kDa regulatory subunit B gamma isoform-like [K04354]
- PPP2R2D (117676742): serine/threonine-protein phosphatase 2A 55 kDa regulatory subunit B delta isoform isoform X1 [K04354]
- PPP2R2A (117676986): serine/threonine-protein phosphatase 2A 55 kDa regulatory subunit B alpha isoform [K04354]
- 132711007: LOW QUALITY PROTEIN: serine/threonine-protein phosphatase 2A 55 kDa regulatory subunit B gamma isoform-like [K04354]
- 132711962: serine/threonine-protein phosphatase 2A 55 kDa regulatory subunit B alpha isoform-like [K04354]
- CDKL3 (117656049): serine\/threonine-protein phosphatase 2A catalytic subunit alpha isoform isoform X1 [K04382; EC 3.1.3.16]
- PPP2CB (117661726): serine\/threonine-protein phosphatase 2A catalytic subunit beta isoform [K04382; EC 3.1.3.16]
- KDSR (117674773): 3-ketodihydrosphingosine reductase [K04708; EC 1.1.1.102]
- TGM1 (117657277): protein-glutamine gamma-glutamyltransferase K [K05619; EC 2.3.2.13]
- 117669587: protein-glutamine gamma-glutamyltransferase E-like [K05620; EC 2.3.2.13]
- 117669589: LOW QUALITY PROTEIN: protein-glutamine gamma-glutamyltransferase 5-like [K05622; EC 2.3.2.13]
- ABCA12 (117675129): glucosylceramide transporter ABCA12 [K05646]
- TJP1 (117660989): LOW QUALITY PROTEIN: tight junction protein ZO-1 [K05701]
- 117654609: claudin-22-like [K06087]
- CLDN12 (117655305): claudin-12 [K06087]
- 117656721: claudin-17-like [K06087]
- 117656819: claudin-8-like [K06087]
- CLDN14 (117657319): claudin-14 [K06087]
- CLDN7 (117658685): claudin-7 [K06087]
- 117659115: claudin-34-like [K06087]
- 117659758: claudin-16-like [K06087]
- CLDN19 (117660422): claudin-19 [K06087]
- CLDN23 (117661735): claudin-23 [K06087]
- CLDN10 (117665534): claudin-10 isoform X1 [K06087]
- 117667563: claudin-3-like [K06087]
- CLDN4 (117667564): claudin-4 [K06087]
- 117667566: claudin-4-like [K06087]
- 117669179: claudin-9-like [K06087]
- 117669180: claudin-4-like [K06087]
- CLDN16 (117669817): claudin-16 [K06087]
- CLDN1 (117669823): claudin-1 [K06087]
- CLDN25 (117670231): putative claudin-25 [K06087]
- 117675987: claudin-4-like [K06087]
- CLDN5 (117676372): claudin-5 [K06087]
- CLDN11 (117678196): claudin-11 [K06087]
- 117678566: claudin-15-like [K06087]
- CLDN18 (117678833): claudin-18 [K06087]
- CLDN2 (117679666): claudin-2 [K06087]
- CLDN15 (117679682): claudin-15 isoform X1 [K06087]
- 117670590: occludin-like [K06088]
- OCLN (117679333): occludin [K06088]
- COL4A2 (117671137): collagen alpha-2(IV) chain [K06237]
- COL4A1 (117671138): collagen alpha-1(IV) chain [K06237]
- COL4A6 (117675954): collagen alpha-6(IV) chain isoform X1 [K06237]
- COL4A5 (117675955): collagen alpha-5(IV) chain isoform X1 [K06237]
- COL4A3 (117678353): collagen alpha-3(IV) chain [K06237]
- COL4A4 (117678360): collagen alpha-4(IV) chain [K06237]
- LAMA3 (117672710): laminin, alpha 3/5 [K06240]
- LAMA5 (117674829): laminin, alpha 3/5 [K06240]
- LAMB3 (117663838): laminin, beta 3 [K06244]
- LAMC2 (117661119): laminin, gamma 2 [K06246]
- ITGA6 (117671529): integrin alpha-6 isoform X1 [K06485]
- ITGB4 (117660501): integrin beta-4 isoform X1 [K06525]
- 132710983: integrin beta-4-like isoform X1 [K06525]
- DSG2 (117672736): desmoglein 2 [K07597]
- DSG4 (117672735): desmoglein 4 [K07599]
- COL17A1 (117678677): collagen type XVII alpha [K07603]
- 117659334: keratin, type I cytoskeletal 17-like [K07604]
- 117664624: keratin, type I cytoskeletal 14-like [K07604]
- 117664625: keratin, type I cytoskeletal 14-like isoform X1 [K07604]
- 117664626: keratin, type I cytoskeletal 17-like isoform X1 [K07604]
- 117664627: keratin, type I cytoskeletal 19-like [K07604]
- 117664628: keratin, type I cytoskeletal 19-like [K07604]
- 117664630: keratin, type I cytoskeletal 24-like [K07604]
- 117664631: keratin, type I cytoskeletal 24-like [K07604]
- 117664632: keratin, type I cytoskeletal 19-like [K07604]
- 117664633: keratin, type I cytoskeletal 23-like [K07604]
- 117664634: keratin, type I cytoskeletal 12-like [K07604]
- 117664636: keratin, type I cytoskeletal 10-like [K07604]
- 117665015: keratin, type I cytoskeletal 9-like [K07604]
- KRT18 (117666544): keratin, type I cytoskeletal 18 [K07604]
- 117668034: keratin, type I cytoskeletal 18-like isoform X1 [K07604]
- 117662706: keratin, type II cytoskeletal cochleal-like [K07605]
- 117662708: keratin, type II cytoskeletal 5-like [K07605]
- 117662709: keratin, type II cytoskeletal 4-like [K07605]
- 117662710: keratin, type II cytoskeletal 4-like [K07605]
- 117662711: keratin, type II cytoskeletal 6B-like [K07605]
- 117662712: keratin, type II cytoskeletal 6C-like [K07605]
- 117662713: keratin, type II cytoskeletal 5-like [K07605]
- 117662714: keratin, type II cytoskeletal 4-like [K07605]
- 117663096: keratin, type II cytoskeletal 4-like [K07605]
- 117663097: keratin, type II cytoskeletal 5-like [K07605]
- 117663098: keratin, type II cytoskeletal 7-like [K07605]
- KRT8 (117666545): keratin, type II cytoskeletal 8 [K07605]
- 117668023: keratin, type II cytoskeletal 8-like [K07605]
- PRSS8 (117666822): prostasin [K08664; EC 3.4.21.-]
- ST14 (117668240): suppressor of tumorigenicity 14 protein [K08670; EC 3.4.21.109]
- PCSK6 (117669910): proprotein convertase subtilisin/kexin type 6 [K08672; EC 3.4.21.-]
- EPHX2 (117667686): bifunctional epoxide hydrolase 2 [K08726; EC 3.3.2.10, 3.1.3.76]
- SLC27A1 (117666605): solute carrier family 27 (fatty acid transporter), member 1/4 [K08745; EC 6.2.1.-]
- JUP (117664616): junction plakoglobin [K10056]
- ELOVL1 (117664084): elongation of very long chain fatty acids protein 1 [K10247; EC 2.3.1.199]
- ELOVL4 (117674063): elongation of very long chain fatty acids protein 4 [K10249; EC 2.3.1.199]
- DSP (117672466): desmoplakin isoform X1 [K10381]
- DST (117676864): dystonin isoform X1 [K10382]
- EVPL (117660486): envoplakin [K10383]
- PPL (117667273): periplakin isoform X1 [K10386]
- PKP1 (117663774): plakophilin-1 [K10387]
- PLEC (117666928): plectin isoform X1 [K10388]
- PPP2R3C (117665780): serine/threonine-protein phosphatase 2A regulatory subunit B'' subunit gamma isoform X1 [K11583]
- PPP2R3B (117673783): serine/threonine-protein phosphatase 2A regulatory subunit B'' subunit beta isoform X1 [K11583]
- PPP2R3A (117678509): serine/threonine-protein phosphatase 2A regulatory subunit B'' subunit alpha isoform X1 [K11583]
- PPP2R3C (132710690): serine/threonine-protein phosphatase 2A regulatory subunit B'' subunit gamma isoform X1 [K11583]
- PPP2R5B (117657689): serine/threonine-protein phosphatase 2A 56 kDa regulatory subunit beta isoform [K11584]
- PPP2R5C (117665993): serine/threonine-protein phosphatase 2A 56 kDa regulatory subunit gamma isoform isoform X1 [K11584]
- PPP2R5D (117671593): serine/threonine-protein phosphatase 2A 56 kDa regulatory subunit delta isoform isoform X1 [K11584]
- PPP2R5A (117671687): serine/threonine-protein phosphatase 2A 56 kDa regulatory subunit alpha isoform isoform X1 [K11584]
- PPP2R5E (117675167): serine/threonine-protein phosphatase 2A 56 kDa regulatory subunit epsilon isoform isoform X1 [K11584]
- PKP2 (117655320): plakophilin 2 [K12642]
- 117656084: 1-acylglycerol-3-phosphate O-acyltransferase ABHD5 isoform X1 [K13699; EC 2.3.1.51]
- ABHD5 (132710184): 1-acylglycerol-3-phosphate O-acyltransferase ABHD5-like isoform X1 [K13699; EC 2.3.1.51]
- COL7A1 (117673837): collagen type VII alpha [K16628]
- GBA2 (117679719): non-lysosomal glucosylceramidase [K17108; EC 3.2.1.45]
- S100A10 (117676288): protein S100-A10 [K17274]
- 117677548: ultra-long-chain fatty acid omega-hydroxylase [K17731; EC 1.14.14.177]
- 117657225: polyunsaturated fatty acid lipoxygenase ALOX15B-like isoform X1 [K18684; EC 4.2.1.152, 5.4.4.7]
- 117671250: polyunsaturated fatty acid lipoxygenase ALOX15B-like [K18684; EC 4.2.1.152, 5.4.4.7]
- 117671251: hydroperoxide isomerase ALOXE3-like [K18684; EC 4.2.1.152, 5.4.4.7]
- 117671255: polyunsaturated fatty acid lipoxygenase ALOX15B-like [K18684; EC 4.2.1.152, 5.4.4.7]
- 117676257: protein S100-A9-like [K21128]
- EPHX3 (117659547): epoxide hydrolase 3 [K22368; EC 3.3.2.10]
- S100A1 (117657966): protein S100-A1 [K23758]
- 132709125: protein S100-A1-like [K23758]
- 132712530: protein S100-A1-like [K23758]
- 117657971: protein S100-G-like [K23760]
- S100A4 (117657731): protein S100-A4 isoform X1 [K23761]
- S100A5 (117659804): protein S100-A5 [K23762]
- S100A13 (117658537): LOW QUALITY PROTEIN: protein S100-A13 [K23765]
- 132708896: protein S100-A13-like isoform X1 [K23765]
- 132709134: protein S100-A13-like [K23765]
- 117657970: protein S100-A14-like [K23767]
- 117657967: protein S100-A16-like [K23768]
- 117657969: protein S100-A16-like isoform X1 [K23768]
- CERS3 (117669869): ceramide synthase 3 isoform X1 [K24622; EC 2.3.1.297, 2.3.1.298]
- 117676258: small proline-rich protein [K28331]
- KAZN (117669680): kazrin [K28344]
- PKP3 (117665152): plakophilin 3 [K28841]
